A KEGG organism pathway
Organism: Enterobacteriaceae endosymbiont of Plateumaris pusilla (Prokaryotes > Bacteria > Enterobacteria > unclassified Enterobacteriaceae)
Projected from a reference pathway through KEGG orthologs, so not all of it need apply to this organism.

Reactions:
- L-Aspartate => 4-Phospho-L-aspartate. ATP + L-Aspartate <=> ADP + 4-Phospho-L-aspartate (R00480, EC 2.7.2.4). Catalysed by bifunctional aspartokinase / homoserine dehydrogenase 1: thrA (GJT83_02040).
- Pyruvate + L-Aspartate 4-semialdehyde => (2S,4S)-4-Hydroxy-2,3,4,5-tetrahydrodipicolinate. L-Aspartate 4-semialdehyde + Pyruvate <=> (2S,4S)-4-Hydroxy-2,3,4,5-tetrahydrodipicolinate + H2O (R10147, EC 4.3.3.7). Catalysed by 4-hydroxy-tetrahydrodipicolinate synthase: dapA (GJT83_00295).
- (2S,4S)-4-Hydroxy-2,3,4,5-tetrahydrodipicolinate => 2,3,4,5-Tetrahydrodipicolinate. 2,3,4,5-Tetrahydrodipicolinate + NAD+ + H2O <=> (2S,4S)-4-Hydroxy-2,3,4,5-tetrahydrodipicolinate + NADH + H+ (R04198, EC 1.17.1.8). Catalysed by 4-hydroxy-tetrahydrodipicolinate reductase: dapB (GJT83_00325).
- (2S,4S)-4-Hydroxy-2,3,4,5-tetrahydrodipicolinate => 2,3,4,5-Tetrahydrodipicolinate. 2,3,4,5-Tetrahydrodipicolinate + NADP+ + H2O <=> (2S,4S)-4-Hydroxy-2,3,4,5-tetrahydrodipicolinate + NADPH + H+ (R04199, EC 1.17.1.8). Catalysed by 4-hydroxy-tetrahydrodipicolinate reductase: dapB.

Other genes on the map:
- asd (GJT83_01785): aspartate-semialdehyde dehydrogenase [K00133; EC 1.2.1.11]

Name of this pathway: Monobactam biosynthesis - Enterobacteriaceae endosymbiont of Plateumaris pusilla
KEGG pathway eep00261
Class: Metabolism > Biosynthesis of other secondary metabolites
